# Predicted complex CEP128-CFAP184-ETAA1-HAP1 and others
Organism: Homo sapiens
Complex Portal accession: CPX-20677

Components:
TBKBP1 (TANK-binding kinase 1-binding protein 1, UniProt A7MCY6)
SMTN (Smoothelin, UniProt P53814)
HAP1 (Huntingtin-associated protein 1, UniProt P54257)
CFAP184 (Cilia- and flagella-associated protein 184, UniProt Q2M329)
CEP128 (Centrosomal protein 128, UniProt Q6ZU80)
TICRR (Treslin, UniProt Q7Z2Z1)
ETAA1 (Ewing's tumor-associated antigen 1, UniProt Q9NY74)
SMG5 (Nonsense-mediated mRNA decay factor SMG5, UniProt Q9UPR3)

hu.MAP: huMAP3_11496.1
Evidence: machine learning method evidence used in automatic assertion (ECO:0008004)